Organism: Fibrisoma limi BUZ 3. Proteins placed by automatic annotation (unreviewed entries).

Sub-pathway: N(2)-acetyl-L-ornithine from L-glutamate
Step 2 of 4: acetylglutamate kinase (EC 2.7.2.8). Genes: argB (BN8_01233, I2GEC3)
  N-acetyl-L-glutamate + ATP = N-acetyl-L-glutamyl 5-phosphate + ADP [RHEA:14629]
Step 3 of 4: N-acetyl-gamma-glutamyl-phosphate reductase (EC 1.2.1.38). Genes: argC (BN8_01587, I2GFA1)
  N-acetyl-L-glutamate 5-semialdehyde + phosphate + NADP(+) = N-acetyl-L-glutamyl 5-phosphate + NADPH + H(+) [RHEA:21588]

Sub-pathway: carbamoyl phosphate from bicarbonate
Step 1 of 1: carbamoyl-phosphate synthase (glutamine-hydrolyzing) (EC 6.3.5.5). Genes: carA (BN8_05550, I2GQQ1)
  hydrogencarbonate + L-glutamine + 2 ATP + H2O = carbamoyl phosphate + L-glutamate + 2 ADP + phosphate + 2 H(+) [RHEA:18633]
  L-glutamine + H2O = L-glutamate + NH4(+) [RHEA:15889]

Sub-pathway: L-arginine from L-ornithine and carbamoyl phosphate
Step 3 of 3: argininosuccinate lyase (EC 4.3.2.1). Genes: argH (BN8_01789, I2GFU0)
  2-(N(omega)-L-arginino)succinate = fumarate + L-arginine [RHEA:24020]

Not placed at a step:
Member: N-succinylornithine carbamoyltransferase (EC 2.1.3.11). Genes: argF' (BN8_01232, I2GEC2)
  N(2)-succinyl-L-ornithine + carbamoyl phosphate = N(2)-succinyl-L-citrulline + phosphate + H(+) [RHEA:25884]
Other members. Genes: BN8_01585 (I2GF99)

Pathway: L-arginine biosynthesis (amino-acid biosynthesis) in Fibrisoma limi BUZ 3.
